MapMan bin: Cellular respiration > oxidative phosphorylation > NADH dehydrogenase complex > module Q (electron output) > component NQO4
Species: Sequoiadendron giganteum
Database: MapMan bin assignment (PLAZA 5.0)
Identifier: 2.4.1.2.1
Parent bin: Cellular respiration > oxidative phosphorylation > NADH dehydrogenase complex > module Q (electron output)

Genes assigned to this bin (2):
- SEGI_01046
- SEGI_25166
